Organism: Litorivita pollutaquae. Proteins placed by automatic annotation (unreviewed entries).

Sub-pathway: FAD from FMN
Step 1 of 1: FAD synthase (EC 2.7.7.2); riboflavin kinase (EC 2.7.1.26). Genes: DI396_02665 (A0A2V4MXG8)
  FMN + ATP + H(+) = FAD + diphosphate [RHEA:17237]
  riboflavin + ATP = FMN + ADP + H(+) [RHEA:14357]

Pathway: FAD biosynthesis (cofactor biosynthesis) in Litorivita pollutaquae.
